Organism: Porphyromonas circumdentaria. Proteins placed by automatic annotation (unreviewed entries).

Other members. Genes: SAMN02745171_00928 (A0A1T4MXM4)

Pathway: L-proline biosynthesis (amino-acid biosynthesis) in Porphyromonas circumdentaria.
